Glycerophospholipid metabolism in Microcella frigidaquae

Class: Membrane lipid metabolism. Proteins placed by automatic annotation (unreviewed entries).

Member: glycerol-3-phosphate dehydrogenase [NAD(P)(+)] (EC 1.1.1.94); glycerol-3-phosphate dehydrogenase (NAD(+)) (EC 1.1.1.8). Genes: gpsA (BJ959_002174, A0A840XQ43)
  sn-glycerol 3-phosphate + NAD(+) = dihydroxyacetone phosphate + NADH + H(+) [RHEA:11092]
  sn-glycerol 3-phosphate + NADP(+) = dihydroxyacetone phosphate + NADPH + H(+) [RHEA:11096]
